Glycogen biosynthesis in Anser cygnoides

Class: Glycan biosynthesis. Proteins placed by automatic annotation (unreviewed entries).

Member: glycogen(starch) synthase (EC 2.4.1.11). Genes: ENSACDG00005015417.1 (A0A8B9EJM7)
  [(1->4)-alpha-D-glucosyl](n) + UDP-alpha-D-glucose = [(1->4)-alpha-D-glucosyl](n+1) + UDP + H(+) [RHEA:18549]
Member: UTP--glucose-1-phosphate uridylyltransferase (EC 2.7.7.9). Genes: ENSACDG00005018220.1 (A0A8B9EPI9)
  alpha-D-glucose 1-phosphate + UTP + H(+) = UDP-alpha-D-glucose + diphosphate [RHEA:19889]
